Amino Acid Metabolism in Anaerovirgula multivorans SCA
Subsystem of EMBL GEMs Anaerovirgula multivorans SCA, a genome-scale metabolic model of Anaerovirgula multivorans SCA. It holds 4 reactions and 5 genes.
The model file names no subsystems; reactions are grouped by the subsystem or pathway that their identifiers have in BiGG, VMH, KEGG or MetaCyc, so a group may be only a fragment of its pathway.

- L-Alanine + H2O + Nicotinamide adenine dinucleotide → H+ + Nicotinamide adenine dinucleotide - reduced + Ammonium + Pyruvate in the cytosol. L-alanine dehydrogenase (EC 1.4.1.1), encoded by WP_089283084.1.
- ATP + Coenzyme A + 4-Hydroxyphenylacetate → AMP + Diphosphate + 4 Hydroxyphenylacetyl CoA C29H42N7O18P3S in the cytosol. Phenylacetate-CoA ligase (hydroxyphenylacetate) (EC 6.2.1.-), no gene assigned.
- Glyceraldehyde 3-phosphate + L-Glutamine + Alpha-D-Ribose 5-phosphate → L-Glutamate + H+ + 3 H2O + Phosphate + Pyridoxal 5'-phosphate in the cytosol. Pyridoxal-5-phosphate synthase, encoded by WP_089283323.1 and WP_089283442.1.
- N2-Acetyl-L-ornithine + L-Glutamate ⇌ N-Acetyl-L-glutamate + Ornithine in the cytosol. Ornithine transacetylase (EC 2.3.1.35), encoded by WP_089281322.1 or WP_089283643.1.

Genes: WP_089283084.1, WP_089281322.1, WP_089283643.1, WP_089283323.1, WP_089283442.1